Organism: Leifsonia soli. Proteins placed by automatic annotation (unreviewed entries).

Sub-pathway: ppGpp from GTP
Step 1 of 2: GTP diphosphokinase (EC 2.7.6.5). Genes: BJ963_001219 (A0A852SZ28)
  GTP + ATP = guanosine 3'-diphosphate 5'-triphosphate + AMP [RHEA:22088]

Pathway: ppGpp biosynthesis (purine metabolism) in Leifsonia soli.
